Organism: Granulosicoccus antarcticus IMCC3135. Proteins placed by automatic annotation (unreviewed entries).

Member: glycerol-3-phosphate dehydrogenase [NAD(P)(+)] (EC 1.1.1.94); glycerol-3-phosphate dehydrogenase (NAD(+)) (EC 1.1.1.8). Genes: gpsA (IMCC3135_08850, A0A2Z2NQD5)
  sn-glycerol 3-phosphate + NAD(+) = dihydroxyacetone phosphate + NADH + H(+) [RHEA:11092]
  sn-glycerol 3-phosphate + NADP(+) = dihydroxyacetone phosphate + NADPH + H(+) [RHEA:11096]

Pathway: glycerophospholipid metabolism (membrane lipid metabolism) in Granulosicoccus antarcticus IMCC3135.
